Photosynthesis > photophosphorylation > photosystem II > PS-II complex > component PsbR
Cardamine hirsuta, MapMan bin assignment (PLAZA 5.0)

Identifier: 1.1.1.2.8
Parent bin: Photosynthesis > photophosphorylation > photosystem II > PS-II complex

Genes assigned to this bin (1):
- CARHR072720
